MapMan bin: RNA processing > organelle machinery > RNA modification > rRNA methylation
Species: Triticum dicoccoides
Database: MapMan bin assignment (PLAZA 5.0)
Identifier: 16.11.3.2
Parent bin: RNA processing > organelle machinery > RNA modification
Child terms with annotated genes: RNA processing > organelle machinery > RNA modification > rRNA methylation > rRNA methyltransferase (CMAL) (2)

RNA processing > organelle machinery > RNA modification > rRNA methylation > rRNA methyltransferase (CMAL) (2):
TRIDC6BG019350, TRIDC6AG013900
